L-homocysteine biosynthesis in Erythrocercus mccallii

Class: Amino-acid biosynthesis. Proteins placed by automatic annotation (unreviewed entries).

Sub-pathway: L-homocysteine from S-adenosyl-L-homocysteine
Step 1 of 1: adenosylhomocysteinase (EC 3.13.2.1). Genes: Ahcyb (ERYMCC_R03993, A0A7K5Q275)
  S-adenosyl-L-homocysteine + H2O = L-homocysteine + adenosine [RHEA:21708]
